Pinene, camphor and geraniol degradation - Serratia marcescens WW4
KEGG pathway smw00907
Organism: Serratia marcescens WW4 (Prokaryotes > Bacteria > Enterobacteria > Serratia)
Genes are placed on KEGG's reference pathway by orthology. The organism may not use every step.
Class: Metabolism > Metabolism of terpenoids and polyketides

[Reactions]
7-Methyl-3-oxo-6-octenoyl-CoA => 5-Methylhex-4-enoyl-CoA. 7-Methyl-3-oxo-6-octenoyl-CoA + CoA <=> 5-Methylhex-4-enoyl-CoA + Acetyl-CoA (R08091, EC 2.3.1.16). Catalysed by acetyl-CoA acyltransferase: fadA (SMWW4_v1c02620), fadI (SMWW4_v1c34860).
(2E)-5-Methylhexa-2,4-dienoyl-CoA => 3-Hydroxy-5-methylhex-4-enoyl-CoA. (2E)-5-Methylhexa-2,4-dienoyl-CoA + H2O <=> 3-Hydroxy-5-methylhex-4-enoyl-CoA (R08093, EC 4.2.1.17). Catalysed by enoyl-CoA hydratase: paaF (SMWW4_v1c30990); 3-hydroxyacyl-CoA dehydrogenase / enoyl-CoA hydratase / 3-hydroxybutyryl-CoA epimerase: fadJ (SMWW4_v1c34850); 3-hydroxyacyl-CoA dehydrogenase / enoyl-CoA hydratase / 3-hydroxybutyryl-CoA epimerase / enoyl-CoA isomerase: fadB (SMWW4_v1c02630).
3-Hydroxy-5-methylhex-4-enoyl-CoA => 5-Methyl-3-oxo-4-hexenoyl-CoA. 3-Hydroxy-5-methylhex-4-enoyl-CoA + NAD+ <=> 5-Methyl-3-oxo-4-hexenoyl-CoA + NADH + H+ (R08094, EC 1.1.1.35). Catalysed by 3-hydroxyacyl-CoA dehydrogenase / enoyl-CoA hydratase / 3-hydroxybutyryl-CoA epimerase: fadJ; 3-hydroxyacyl-CoA dehydrogenase / enoyl-CoA hydratase / 3-hydroxybutyryl-CoA epimerase / enoyl-CoA isomerase: fadB.
5-Methyl-3-oxo-4-hexenoyl-CoA => 3-Methylcrotonyl-CoA. 5-Methyl-3-oxo-4-hexenoyl-CoA + CoA <=> 3-Methylcrotonyl-CoA + Acetyl-CoA (R08095, EC 2.3.1.16). Catalysed by acetyl-CoA acyltransferase: fadA, fadI.
cis-2-Methyl-5-isopropylhexa-2,5-dienoyl-CoA => 3-Hydroxy-2,6-dimethyl-5-methylene-heptanoyl-CoA. cis-2-Methyl-5-isopropylhexa-2,5-dienoyl-CoA + H2O <=> 3-Hydroxy-2,6-dimethyl-5-methylene-heptanoyl-CoA (R06411, EC 4.2.1.17). Catalysed by enoyl-CoA hydratase: paaF; 3-hydroxyacyl-CoA dehydrogenase / enoyl-CoA hydratase / 3-hydroxybutyryl-CoA epimerase: fadJ; 3-hydroxyacyl-CoA dehydrogenase / enoyl-CoA hydratase / 3-hydroxybutyryl-CoA epimerase / enoyl-CoA isomerase: fadB.
trans-2-Methyl-5-isopropylhexa-2,5-dienoyl-CoA => 3-Hydroxy-2,6-dimethyl-5-methylene-heptanoyl-CoA. trans-2-Methyl-5-isopropylhexa-2,5-dienoyl-CoA + H2O <=> 3-Hydroxy-2,6-dimethyl-5-methylene-heptanoyl-CoA (R06412, EC 4.2.1.17). Catalysed by enoyl-CoA hydratase: paaF; 3-hydroxyacyl-CoA dehydrogenase / enoyl-CoA hydratase / 3-hydroxybutyryl-CoA epimerase: fadJ; 3-hydroxyacyl-CoA dehydrogenase / enoyl-CoA hydratase / 3-hydroxybutyryl-CoA epimerase / enoyl-CoA isomerase: fadB.
